EMBL GEMs Bhargavaea cecembensis DSE10: Cell Envelope Biosynthesis
Organism: Bhargavaea cecembensis DSE10
90 reactions and 33 genes.
The model file names no subsystems; reactions are grouped by the subsystem or pathway that their identifiers have in BiGG, VMH, KEGG or MetaCyc, so a group may be only a fragment of its pathway.

1. 3-oxoacyl-[acyl-carrier-protein] reductase (n-C4:0), EC 1.1.1.100
   Acetoacetyl-ACP + H+ + Nicotinamide adenine dinucleotide phosphate - reduced <-> (3R)-3-Hydroxyacyl-[acyl-carrier protein] + Nicotinamide adenine dinucleotide phosphate  (cytosol)
   Genes: WP_008296529.1 or WP_008297898.1 or WP_008298547.1 or WP_035002324.1

2. 3-hydroxyacyl-[acyl-carrier-protein] dehydratase (n-C4:0), EC 4.2.1.58
   (3R)-3-Hydroxyacyl-[acyl-carrier protein] -> But-2-enoyl-[acyl-carrier protein] + H2O  (cytosol)

3. Enoyl-[acyl-carrier-protein] reductase (NADH) (n-C4:0), EC 2.3.1.-
   But-2-enoyl-[acyl-carrier protein] + H+ + Nicotinamide adenine dinucleotide - reduced -> Butyryl-ACP (n-C4:0ACP) + Nicotinamide adenine dinucleotide  (cytosol)
   Genes: WP_008297405.1

4. 3-oxoacyl-[acyl-carrier-protein] synthase (n-C6:0), EC 2.3.1.86
   Butyryl-ACP (n-C4:0ACP) + H+ + Malonyl-[acyl-carrier protein] -> 3-Oxohexanoyl-[acyl-carrier protein] + Acyl carrier protein + CO2  (cytosol)
   Genes: WP_008296428.1

5. 3-oxoacyl-[acyl-carrier-protein] reductase (n-C6:0), EC 2.3.1.86
   3-Oxohexanoyl-[acyl-carrier protein] + H+ + Nicotinamide adenine dinucleotide phosphate - reduced <-> (R)-3-Hydroxyhexanoyl-[acyl-carrier protein] + Nicotinamide adenine dinucleotide phosphate  (cytosol)
   Genes: WP_008296529.1 or WP_008297898.1 or WP_008298547.1 or WP_035002324.1

6. 3-hydroxyacyl-[acyl-carrier-protein] dehydratase (n-C6:0), EC 4.2.1.59
   (R)-3-Hydroxyhexanoyl-[acyl-carrier protein] -> H2O + Trans-Hex-2-enoyl-[acyl-carrier protein]  (cytosol)

7. Enoyl-[acyl-carrier-protein] reductase (NADH) (n-C6:0), EC 2.3.1.-
   H+ + Nicotinamide adenine dinucleotide - reduced + Trans-Hex-2-enoyl-[acyl-carrier protein] -> Hexanoyl-ACP (n-C6:0ACP) + Nicotinamide adenine dinucleotide  (cytosol)
   Genes: WP_008297405.1

8. 3-oxoacyl-[acyl-carrier-protein] synthase (n-C8:0), EC 2.3.1.86
   H+ + Hexanoyl-ACP (n-C6:0ACP) + Malonyl-[acyl-carrier protein] -> 3-Oxooctanoyl-[acyl-carrier protein] + Acyl carrier protein + CO2  (cytosol)
   Genes: WP_008296428.1

9. 3-oxoacyl-[acyl-carrier-protein] reductase (n-C8:0), EC 2.3.1.86
   3-Oxooctanoyl-[acyl-carrier protein] + H+ + Nicotinamide adenine dinucleotide phosphate - reduced <-> (R)-3-Hydroxyoctanoyl-[acyl-carrier protein] + Nicotinamide adenine dinucleotide phosphate  (cytosol)
   Genes: WP_008296529.1 or WP_008297898.1 or WP_008298547.1 or WP_035002324.1

10. 3-hydroxyacyl-[acyl-carrier-protein] dehydratase (n-C8:0), EC 4.2.1.59
   (R)-3-Hydroxyoctanoyl-[acyl-carrier protein] -> H2O + Trans-Oct-2-enoyl-[acyl-carrier protein]  (cytosol)

11. Enoyl-[acyl-carrier-protein] reductase (NADH) (n-C8:0), EC 2.3.1.-
   H+ + Nicotinamide adenine dinucleotide - reduced + Trans-Oct-2-enoyl-[acyl-carrier protein] -> Nicotinamide adenine dinucleotide + Octanoyl-ACP (n-C8:0ACP)  (cytosol)
   Genes: WP_008297405.1

12. 3-oxoacyl-[acyl-carrier-protein] synthase (n-C10:0), EC 2.3.1.86
   H+ + Malonyl-[acyl-carrier protein] + Octanoyl-ACP (n-C8:0ACP) -> 3-Oxodecanoyl-[acyl-carrier protein] + Acyl carrier protein + CO2  (cytosol)
   Genes: WP_008296428.1

13. 3-oxoacyl-[acyl-carrier-protein] reductase (n-C10:0), EC 2.3.1.86
   3-Oxodecanoyl-[acyl-carrier protein] + H+ + Nicotinamide adenine dinucleotide phosphate - reduced <-> (R)-3-Hydroxydecanoyl-[acyl-carrier protein] + Nicotinamide adenine dinucleotide phosphate  (cytosol)
   Genes: WP_008296529.1 or WP_008297898.1 or WP_008298547.1 or WP_035002324.1

14. 3-hydroxyacyl-[acyl-carrier-protein] dehydratase (n-C10:0), EC 4.2.1.59
   (R)-3-Hydroxydecanoyl-[acyl-carrier protein] -> H2O + Trans-Dec-2-enoyl-[acyl-carrier protein]  (cytosol)

15. Enoyl-[acyl-carrier-protein] reductase (NADH) (n-C10:0), EC 2.3.1.-
   H+ + Nicotinamide adenine dinucleotide - reduced + Trans-Dec-2-enoyl-[acyl-carrier protein] -> Decanoyl-ACP (n-C10:0ACP) + Nicotinamide adenine dinucleotide  (cytosol)
   Genes: WP_008297405.1

16. 3-oxoacyl-[acyl-carrier-protein] synthase (n-C12:0), EC 2.3.1.86
   Decanoyl-ACP (n-C10:0ACP) + H+ + Malonyl-[acyl-carrier protein] -> 3-Oxododecanoyl-[acyl-carrier protein] + Acyl carrier protein + CO2  (cytosol)
   Genes: WP_008296428.1

17. 3-oxoacyl-[acyl-carrier-protein] reductase (n-C12:0), EC 2.3.1.86
   3-Oxododecanoyl-[acyl-carrier protein] + H+ + Nicotinamide adenine dinucleotide phosphate - reduced <-> (R)-3-Hydroxydodecanoyl-[acyl-carrier protein] + Nicotinamide adenine dinucleotide phosphate  (cytosol)
   Genes: WP_008296529.1 or WP_008297898.1 or WP_008298547.1 or WP_035002324.1

18. 3-hydroxyacyl-[acyl-carrier-protein] dehydratase (n-C12:0), EC 4.2.1.59
   (R)-3-Hydroxydodecanoyl-[acyl-carrier protein] -> H2O + Trans-Dodec-2-enoyl-[acyl-carrier protein]  (cytosol)

19. Enoyl-[acyl-carrier-protein] reductase (NADH) (n-C12:0), EC 2.3.1.-
   H+ + Nicotinamide adenine dinucleotide - reduced + Trans-Dodec-2-enoyl-[acyl-carrier protein] -> Dodecanoyl-ACP (n-C12:0ACP) + Nicotinamide adenine dinucleotide  (cytosol)
   Genes: WP_008297405.1

20. 3-oxoacyl-[acyl-carrier-protein] synthase (n-C14:0), EC 2.3.1.86
   Dodecanoyl-ACP (n-C12:0ACP) + H+ + Malonyl-[acyl-carrier protein] -> 3-Oxotetradecanoyl-[acyl-carrier protein] + Acyl carrier protein + CO2  (cytosol)
   Genes: WP_008296428.1

21. 3-oxoacyl-[acyl-carrier-protein] reductase (n-C14:0), EC 2.3.1.86
   3-Oxotetradecanoyl-[acyl-carrier protein] + H+ + Nicotinamide adenine dinucleotide phosphate - reduced <-> (R)-3-Hydroxytetradecanoyl-[acyl-carrier protein] + Nicotinamide adenine dinucleotide phosphate  (cytosol)
   Genes: WP_008296529.1 or WP_008297898.1 or WP_008298547.1 or WP_035002324.1

22. 3-hydroxyacyl-[acyl-carrier-protein] dehydratase (n-C14:0), EC 4.2.1.59
   (R)-3-Hydroxytetradecanoyl-[acyl-carrier protein] -> H2O + Trans-Tetradec-2-enoyl-[acyl-carrier protein]  (cytosol)

23. Enoyl-[acyl-carrier-protein] reductase (NADH) (n-C14:0), EC 2.3.1.-
   H+ + Nicotinamide adenine dinucleotide - reduced + Trans-Tetradec-2-enoyl-[acyl-carrier protein] -> Myristoyl-ACP (n-C14:0ACP) + Nicotinamide adenine dinucleotide  (cytosol)
   Genes: WP_008297405.1

24. 3-oxoacyl-[acyl-carrier-protein] synthase (n-C16:0), EC 2.3.1.86
   H+ + Malonyl-[acyl-carrier protein] + Myristoyl-ACP (n-C14:0ACP) -> 3-Oxohexadecanoyl-[acyl-carrier protein] + Acyl carrier protein + CO2  (cytosol)
   Genes: WP_008296428.1

25. 3-oxoacyl-[acyl-carrier-protein] reductase (n-C16:0), EC 2.3.1.86
   3-Oxohexadecanoyl-[acyl-carrier protein] + H+ + Nicotinamide adenine dinucleotide phosphate - reduced <-> R-3-hydroxypalmitoyl-[acyl-carrier protein] + Nicotinamide adenine dinucleotide phosphate  (cytosol)
   Genes: WP_008296529.1 or WP_008297898.1 or WP_008298547.1 or WP_035002324.1

26. 3-hydroxyacyl-[acyl-carrier-protein] dehydratase (n-C16:0), EC 4.2.1.59
   R-3-hydroxypalmitoyl-[acyl-carrier protein] -> H2O + Trans-Hexadec-2-enoyl-[acyl-carrier protein]  (cytosol)

27. Enoyl-[acyl-carrier-protein] reductase (NADH) (n-C16:0), EC 1.3.1.9
   H+ + Nicotinamide adenine dinucleotide - reduced + Trans-Hexadec-2-enoyl-[acyl-carrier protein] -> Nicotinamide adenine dinucleotide + Palmitoyl-ACP (n-C16:0ACP)  (cytosol)
   Genes: WP_008297405.1

28. 3-oxoacyl-[acyl-carrier-protein] synthase (n-C18:0), EC 2.3.1.41
   H+ + Malonyl-[acyl-carrier protein] + Palmitoyl-ACP (n-C16:0ACP) -> 3-Oxooctadecanoyl-[acyl-carrier protein] + Acyl carrier protein + CO2  (cytosol)
   Genes: WP_008296428.1

29. 3-oxoacyl-[acyl-carrier-protein] reductase (n-C18:0), EC 1.1.1.100
   3-Oxooctadecanoyl-[acyl-carrier protein] + H+ + Nicotinamide adenine dinucleotide phosphate - reduced <-> (R)-3-Hydroxyoctadecanoyl-[acyl-carrier protein] + Nicotinamide adenine dinucleotide phosphate  (cytosol)
   Genes: WP_008296529.1 or WP_008297898.1 or WP_008298547.1 or WP_035002324.1

30. 3-hydroxyacyl-[acyl-carrier-protein] dehydratase (n-C18:0), EC 4.2.1.61
   (R)-3-Hydroxyoctadecanoyl-[acyl-carrier protein] -> H2O + Trans-octadec-2-enoyl-[acyl-carrier protein]  (cytosol)

31. Enoyl-[acyl-carrier-protein] reductase (NADH) (n-C18:0), EC 1.3.1.9
   H+ + Nicotinamide adenine dinucleotide - reduced + Trans-octadec-2-enoyl-[acyl-carrier protein] -> Nicotinamide adenine dinucleotide + Octadecanoyl-ACP (n-C18:0ACP)  (cytosol)
   Genes: WP_008297405.1

32. Trans-2-decenoyl-ACP isomerase
   Trans-Dec-2-enoyl-[acyl-carrier protein] <-> Cis-dec-3-enoyl-[acyl-carrier protein] (n-C10:1)  (cytosol)

33. 3-oxoacyl-[acyl-carrier-protein] synthase (n-C12:1), EC 2.3.1.41
   Cis-dec-3-enoyl-[acyl-carrier protein] (n-C10:1) + H+ + Malonyl-[acyl-carrier protein] -> 3-oxo-cis-dodec-5-enoyl-[acyl-carrier protein] + Acyl carrier protein + CO2  (cytosol)
   Genes: WP_008296428.1

34. 3-oxoacyl-[acyl-carrier-protein] reductase (n-C12:1), EC 1.1.1.100
   3-oxo-cis-dodec-5-enoyl-[acyl-carrier protein] + H+ + Nicotinamide adenine dinucleotide phosphate - reduced -> (R)-3-hydroxy-cis-dodec-5-enoyl-[acyl-carrier protein] + Nicotinamide adenine dinucleotide phosphate  (cytosol)
   Genes: WP_008296529.1 or WP_008297898.1 or WP_008298547.1 or WP_035002324.1

35. 3-hydroxyacyl-[acyl-carrier-protein] dehydratase (n-C12:1), EC 4.2.1.61
   (R)-3-hydroxy-cis-dodec-5-enoyl-[acyl-carrier protein] -> H2O + Trans-3-cis-5-dodecenoyl-[acyl-carrier protein]  (cytosol)

36. Enoyl-[acyl-carrier-protein] reductase (NADH) (n-C12:1), EC 1.3.1.9
   H+ + Nicotinamide adenine dinucleotide - reduced + Trans-3-cis-5-dodecenoyl-[acyl-carrier protein] -> Cis-dodec-5-enoyl-[acyl-carrier protein] (n-C12:1) + Nicotinamide adenine dinucleotide  (cytosol)
   Genes: WP_008297405.1

37. 3-oxoacyl-[acyl-carrier-protein] synthase (n-C14:1), EC 2.3.1.41
   Cis-dodec-5-enoyl-[acyl-carrier protein] (n-C12:1) + H+ + Malonyl-[acyl-carrier protein] -> 3-oxo-cis-myristol-7-eoyl-[acyl-carrier protein] + Acyl carrier protein + CO2  (cytosol)
   Genes: WP_008296428.1

38. 3-oxoacyl-[acyl-carrier-protein] reductase (n-C14:1), EC 1.1.1.100
   3-oxo-cis-myristol-7-eoyl-[acyl-carrier protein] + H+ + Nicotinamide adenine dinucleotide phosphate - reduced -> (R)-3-hydroxy-cis-myristol-7-eoyl-[acyl-carrier protein] + Nicotinamide adenine dinucleotide phosphate  (cytosol)
   Genes: WP_008296529.1 or WP_008297898.1 or WP_008298547.1 or WP_035002324.1

39. 3-hydroxyacyl-[acyl-carrier-protein] dehydratase (n-C14:1), EC 4.2.1.61
   (R)-3-hydroxy-cis-myristol-7-eoyl-[acyl-carrier protein] -> H2O + Trans-3-cis-7-myristoleoyl-[acyl-carrier protein]  (cytosol)

40. Enoyl-[acyl-carrier-protein] reductase (NADH) (n-C14:1), EC 1.3.1.9
   H+ + Nicotinamide adenine dinucleotide - reduced + Trans-3-cis-7-myristoleoyl-[acyl-carrier protein] -> Nicotinamide adenine dinucleotide + Cis-tetradec-7-enoyl-[acyl-carrier protein] (n-C14:1)  (cytosol)
   Genes: WP_008297405.1

41. 3-oxoacyl-[acyl-carrier-protein] synthase (n-C16:1), EC 2.3.1.41
   H+ + Malonyl-[acyl-carrier protein] + Cis-tetradec-7-enoyl-[acyl-carrier protein] (n-C14:1) -> 3-oxo-cis-palm-9-eoyl-[acyl-carrier protein] + Acyl carrier protein + CO2  (cytosol)
   Genes: WP_008296428.1

42. 3-oxoacyl-[acyl-carrier-protein] reductase (n-C16:1), EC 1.1.1.100
   3-oxo-cis-palm-9-eoyl-[acyl-carrier protein] + H+ + Nicotinamide adenine dinucleotide phosphate - reduced -> (R)-3-hydroxy-cis-palm-9-eoyl-[acyl-carrier protein] + Nicotinamide adenine dinucleotide phosphate  (cytosol)
   Genes: WP_008296529.1 or WP_008297898.1 or WP_008298547.1 or WP_035002324.1

43. 3-hydroxyacyl-[acyl-carrier-protein] dehydratase (n-C16:1), EC 4.2.1.61
   (R)-3-hydroxy-cis-palm-9-eoyl-[acyl-carrier protein] -> H2O + Trans-3-cis-9-palmitoleoyl-[acyl-carrier protein]  (cytosol)

44. Enoyl-[acyl-carrier-protein] reductase (NADH) (n-C16:1), EC 1.3.1.9
   H+ + Nicotinamide adenine dinucleotide - reduced + Trans-3-cis-9-palmitoleoyl-[acyl-carrier protein] -> Cis-hexadec-9-enoyl-[acyl-carrier protein] (n-C16:1) + Nicotinamide adenine dinucleotide  (cytosol)
   Genes: WP_008297405.1

45. 3-oxoacyl-[acyl-carrier-protein] synthase (n-C18:1), EC 2.3.1.179
   H+ + Cis-hexadec-9-enoyl-[acyl-carrier protein] (n-C16:1) + Malonyl-[acyl-carrier protein] -> 3-oxo-cis-vacc-11-enoyl-[acyl-carrier protein] + Acyl carrier protein + CO2  (cytosol)
   Genes: WP_008296428.1

46. 3-oxoacyl-[acyl-carrier-protein] reductase (n-C18:1), EC 1.1.1.100
   3-oxo-cis-vacc-11-enoyl-[acyl-carrier protein] + H+ + Nicotinamide adenine dinucleotide phosphate - reduced -> (R)-3-hydroxy-cis-vacc-11-enoyl-[acyl-carrier protein] + Nicotinamide adenine dinucleotide phosphate  (cytosol)
   Genes: WP_008296529.1 or WP_008297898.1 or WP_008298547.1 or WP_035002324.1

47. 3-hydroxyacyl-[acyl-carrier-protein] dehydratase (n-C18:1), EC 4.2.1.61
   (R)-3-hydroxy-cis-vacc-11-enoyl-[acyl-carrier protein] -> H2O + Trans-3-cis-11-vacceoyl-[acyl-carrier protein]  (cytosol)

48. Enoyl-[acyl-carrier-protein] reductase (NADH) (n-C18:1), EC 1.3.1.9
   H+ + Nicotinamide adenine dinucleotide - reduced + Trans-3-cis-11-vacceoyl-[acyl-carrier protein] -> Nicotinamide adenine dinucleotide + Cis-octadec-11-enoyl-[acyl-carrier protein] (n-C18:1)  (cytosol)
   Genes: WP_008297405.1

49. D-alanine-D-alanine ligase (reversible), EC 6.3.2.4
   2 D-Alanine + ATP <-> ADP + D-Alanyl-D-alanine + H+ + Phosphate  (cytosol)
   Genes: WP_008301487.1

50. UDP-N-acetylmuramoyl-L-alanyl-D-glutamyl-meso-2,6-diaminopimeloyl-D-alanyl-D-alanine synthetase, EC 6.3.2.10
   D-Alanyl-D-alanine + ATP + UDP-N-acetylmuramoyl-L-alanyl-D-gamma-glutamyl-meso-2,6-diaminopimelate -> ADP + H+ + Phosphate + UDP-N-acetylmuramoyl-L-alanyl-D-glutamyl-meso-2,6-diaminopimeloyl-D-alanyl-D-alanine  (cytosol)
   Genes: WP_008301485.1

51. Phospho-N-acetylmuramoyl-pentapeptide-transferase (meso-2,6-diaminopimelate), EC 2.7.8.13
   Undecaprenyl phosphate + UDP-N-acetylmuramoyl-L-alanyl-D-glutamyl-meso-2,6-diaminopimeloyl-D-alanyl-D-alanine -> Undecaprenyl-diphospho-N-acetylmuramoyl-L-alanyl-D-glutamyl-meso-2,6-diaminopimeloyl-D-alanyl-D-alanine + UMP  (cytosol)
   Genes: WP_008297323.1

52. UDP-N-acetylglucosamine-N-acetylmuramyl-(pentapeptide)pyrophosphoryl-undecaprenol N-acetylglucosamine transferase, EC 2.4.1.227
   UDP-N-acetyl-D-glucosamine + Undecaprenyl-diphospho-N-acetylmuramoyl-L-alanyl-D-glutamyl-meso-2,6-diaminopimeloyl-D-alanyl-D-alanine -> H+ + Undecaprenyl-diphospho-N-acetylmuramoyl-(N-acetylglucosamine)-L-ala-D-glu-meso-2,6-diaminopimeloyl-D-ala-D-ala + UDP  (cytosol)
   Genes: WP_008298381.1

53. PBP substrate translocator
   Undecaprenyl-diphospho-N-acetylmuramoyl-(N-acetylglucosamine)-L-ala-D-glu-meso-2,6-diaminopimeloyl-D-ala-D-ala [cytosol] <-> Undecaprenyl-diphospho-N-acetylmuramoyl-(N-acetylglucosamine)-L-ala-D-glu-meso-2,6-diaminopimeloyl-D-ala-D-ala [extracellular space]

54. Murein polymerizing transglycosylase 2 (three linked units)
   Two linked disacharide pentapeptide murein units (uncrosslinked, middle of chain) + Undecaprenyl-diphospho-N-acetylmuramoyl-(N-acetylglucosamine)-L-ala-D-glu-meso-2,6-diaminopimeloyl-D-ala-D-ala -> H+ + Three linked disacharide pentapeptide murein units (uncrosslinked, middle of chain) + Undecaprenyl diphosphate  (extracellular space)
   Genes: WP_008296948.1

55. Murein crosslinking transpeptidase 1A:(A2pm->D-ala) (periplasm)
   Three linked disacharide pentapeptide murein units (uncrosslinked, middle of chain) -> 2 D-Alanine + Three disacharide linked murein units (pentapeptide crosslinked tetrapeptide (A2pm->D-ala) tetrapeptide corsslinked tetrapeptide (A2pm->D-ala)) (middle of chain)  (extracellular space)
   Genes: WP_008296948.1

56. Murein D,D-carboxypeptidase (murein5px4px4p) (periplasm), EC 3.4.16.4
   H2O + Three disacharide linked murein units (pentapeptide crosslinked tetrapeptide (A2pm->D-ala) tetrapeptide corsslinked tetrapeptide (A2pm->D-ala)) (middle of chain) -> D-Alanine + Three disacharide linked murein units (tetrapeptide crosslinked tetrapeptide (A2pm->D-ala) & tetrapeptide corsslinked tetrapeptide (A2pm->D-ala)) (middle of chain)  (extracellular space)
   Genes: WP_035002696.1

57. Murein polymerizing transglycosylase
   2 Undecaprenyl-diphospho-N-acetylmuramoyl-(N-acetylglucosamine)-L-ala-D-glu-meso-2,6-diaminopimeloyl-D-ala-D-ala -> 2 H+ + Two linked disacharide pentapeptide murein units (uncrosslinked, middle of chain) + 2 Undecaprenyl diphosphate  (extracellular space)
   Genes: WP_008296948.1

58. Murein crosslinking transpeptidase 1A:(A2pm->D-ala) (periplasm)
   Two linked disacharide pentapeptide murein units (uncrosslinked, middle of chain) -> D-Alanine + Two disacharide linked murein units, pentapeptide crosslinked tetrapeptide (A2pm->D-ala) (middle of chain)  (extracellular space)
   Genes: WP_008296948.1

59. Murein D,D-carboxypeptidase (murein5px4p) (periplasm), EC 3.4.16.4
   H2O + Two disacharide linked murein units, pentapeptide crosslinked tetrapeptide (A2pm->D-ala) (middle of chain) -> D-Alanine + Two disacharide linked murein units, tetrapeptide corsslinked tetrapeptide (A2pm->D-ala) (middle of chain)  (extracellular space)
   Genes: WP_035002696.1

60. Murein crosslinking transpeptidase 1B:(A2pm->A2pm) (periplasm)
   Two linked disacharide pentapeptide murein units (uncrosslinked, middle of chain) -> D-Alanyl-D-alanine + Two disacharide linked murein units, pentapeptide corsslinked tripeptide (A2pm->A2pm) (middle of chain)  (extracellular space)
   Genes: WP_008296948.1

61. Murein D,D-carboxypeptidase (murein5p5p) (periplasm), EC 3.4.16.4
   H2O + Two linked disacharide pentapeptide murein units (uncrosslinked, middle of chain) -> D-Alanine + Two linked disacharide pentapeptide and tetrapeptide murein units (uncrosslinked, middle of chain)  (extracellular space)
   Genes: WP_035002696.1

62. Murein D,D-carboxypeptidase (murein5p4p) (periplasm), EC 3.4.16.4
   H2O + Two linked disacharide pentapeptide and tetrapeptide murein units (uncrosslinked, middle of chain) -> D-Alanine + Two linked disacharide tetrapeptide murein units (uncrosslinked, middle of chain)  (extracellular space)
   Genes: WP_035002696.1

63. Fatty-acid-CoA ligase (decanoate transport via vectoral Co-A coupling)
   ATP [cytosol] + Coenzyme A [cytosol] + Decanoate (n-C10:0) [periplasm] + H+ [periplasm] -> AMP [cytosol] + Decanoyl-CoA (n-C10:0CoA) [cytosol] + H+ [cytosol] + Diphosphate [cytosol]
   Genes: WP_008297523.1 or WP_008297974.1 or WP_008298528.1 or WP_008298753.1 or WP_008299269.1

64. Fatty-acid-CoA ligase (dodecanoate transport via vectoral Co-A coupling)
   ATP [cytosol] + Coenzyme A [cytosol] + Dodecanoate (n-C12:0) [periplasm] + H+ [periplasm] -> AMP [cytosol] + Dodecanoyl-CoA (n-C12:0CoA) [cytosol] + H+ [cytosol] + Diphosphate [cytosol]
   Genes: WP_008297523.1 or WP_008297974.1 or WP_008298528.1 or WP_008298753.1 or WP_008299269.1

65. Fatty-acid-CoA ligase (tetradecanoate transport via vectoral Co-A coupling)
   ATP [cytosol] + Coenzyme A [cytosol] + H+ [periplasm] + Tetradecanoate (n-C14:0) [periplasm] -> AMP [cytosol] + H+ [cytosol] + Diphosphate [cytosol] + Tetradecanoyl-CoA (n-C14:0CoA) [cytosol]
   Genes: WP_008297523.1 or WP_008297974.1 or WP_008298528.1 or WP_008298753.1 or WP_008299269.1

66. Fatty-acid-CoA thioesterase (tetradecanoate), EC 3.1.2.2
   H2O + Tetradecanoyl-CoA (n-C14:0CoA) -> Coenzyme A + H+ + Tetradecanoate (n-C14:0)  (cytosol)
   Genes: WP_008299129.1

67. Fatty-acid-CoA ligase (tetradecenoate transport via vectoral Co-A coupling)
   ATP [cytosol] + Coenzyme A [cytosol] + H+ [periplasm] + Tetradecenoate (n-C14:1) [periplasm] -> AMP [cytosol] + H+ [cytosol] + Diphosphate [cytosol] + Tetradecenoyl-CoA (n-C14:1CoA) [cytosol]
   Genes: WP_008297523.1 or WP_008297974.1 or WP_008298528.1 or WP_008298753.1 or WP_008299269.1

68. Fatty-acid-CoA ligase (hexadecanoate transport via vectoral Co-A coupling)
   ATP [cytosol] + Coenzyme A [cytosol] + H+ [periplasm] + Hexadecanoate (n-C16:0) [periplasm] -> AMP [cytosol] + H+ [cytosol] + Palmitoyl-CoA (n-C16:0CoA) [cytosol] + Diphosphate [cytosol]
   Genes: WP_008297523.1 or WP_008297974.1 or WP_008298528.1 or WP_008298753.1 or WP_008299269.1

69. Fatty-acid-CoA thioesterase (hexadecanoate), EC 3.1.2.22
   H2O + Palmitoyl-CoA (n-C16:0CoA) -> Coenzyme A + H+ + Hexadecanoate (n-C16:0)  (cytosol)
   Genes: WP_008299129.1

70. Fatty-acid-CoA ligase (hexadecenoate transport via vectoral Co-A coupling)
   ATP [cytosol] + Coenzyme A [cytosol] + H+ [periplasm] + Hexadecenoate (n-C16:1) [periplasm] -> AMP [cytosol] + H+ [cytosol] + Hexadecenoyl-CoA (n-C16:1CoA) [cytosol] + Diphosphate [cytosol]
   Genes: WP_008297523.1 or WP_008297974.1 or WP_008298528.1 or WP_008298753.1 or WP_008299269.1

71. Fatty-acid-CoA thioesterase (hexadecenoate)
   H2O + Hexadecenoyl-CoA (n-C16:1CoA) -> Coenzyme A + H+ + Hexadecenoate (n-C16:1)  (cytosol)
   Genes: WP_008299129.1

72. Fatty-acid-CoA ligase (octadecanoate transport via vectoral Co-A coupling)
   ATP [cytosol] + Coenzyme A [cytosol] + H+ [periplasm] + Octadecanoate (n-C18:0) [periplasm] -> AMP [cytosol] + H+ [cytosol] + Diphosphate [cytosol] + Stearoyl-CoA (n-C18:0CoA) [cytosol]
   Genes: WP_008297523.1 or WP_008297974.1 or WP_008298528.1 or WP_008298753.1 or WP_008299269.1

73. Fatty-acid-CoA ligase (octadecenoate transport via vectoral Co-A coupling)
   ATP [cytosol] + Coenzyme A [cytosol] + H+ [periplasm] + Octadecenoate (n-C18:1) [periplasm] -> AMP [cytosol] + H+ [cytosol] + Octadecenoyl-CoA (n-C18:1CoA) [cytosol] + Diphosphate [cytosol]
   Genes: WP_008297523.1 or WP_008297974.1 or WP_008298528.1 or WP_008298753.1 or WP_008299269.1

74. Fatty-acid-CoA ligase (hexanoate transport via vectoral Co-A coupling)
   ATP [cytosol] + Coenzyme A [cytosol] + H+ [periplasm] + Hexanoate (n-C6:0) [periplasm] -> AMP [cytosol] + H+ [cytosol] + Hexanoyl-CoA (n-C6:0CoA) [cytosol] + Diphosphate [cytosol]
   Genes: WP_008297523.1 or WP_008297974.1 or WP_008298528.1 or WP_008298753.1 or WP_008299269.1

75. Fatty-acid-CoA ligase (octanoate transport via vectoral Co-A coupling)
   ATP [cytosol] + Coenzyme A [cytosol] + H+ [periplasm] + Octanoate (n-C8:0) [periplasm] -> AMP [cytosol] + H+ [cytosol] + Octanoyl-CoA (n-C8:0CoA) [cytosol] + Diphosphate [cytosol]
   Genes: WP_008297523.1 or WP_008297974.1 or WP_008298528.1 or WP_008298753.1 or WP_008299269.1

76. Glucosamine-1-phosphate N-acetyltransferase, EC 2.3.1.157
   Acetyl-CoA + D-Glucosamine 1-phosphate -> N-Acetyl-D-glucosamine 1-phosphate + Coenzyme A + H+  (cytosol)
   Genes: WP_008301248.1

77. UDP-N-acetylglucosamine diphosphorylase, EC 2.7.7.23
   N-Acetyl-D-glucosamine 1-phosphate + H+ + UTP -> Diphosphate + UDP-N-acetyl-D-glucosamine  (cytosol)
   Genes: WP_008301248.1

78. UDP-N-acetylglucosamine 1-carboxyvinyltransferase, EC 2.5.1.7
   Phosphoenolpyruvate + UDP-N-acetyl-D-glucosamine -> Phosphate + UDP-N-acetyl-3-O-(1-carboxyvinyl)-D-glucosamine  (cytosol)
   Genes: WP_008296634.1 or WP_008296664.1

79. UDP-N-acetylenolpyruvoylglucosamine reductase, EC 1.3.1.98
   H+ + Nicotinamide adenine dinucleotide phosphate - reduced + UDP-N-acetyl-3-O-(1-carboxyvinyl)-D-glucosamine -> Nicotinamide adenine dinucleotide phosphate + UDP-N-acetylmuramate  (cytosol)
   Genes: WP_008297447.1

80. UDP-N-acetylmuramoyl-L-alanine synthetase, EC 6.3.2.8
   L-Alanine + ATP + UDP-N-acetylmuramate -> ADP + H+ + Phosphate + UDP-N-acetylmuramoyl-L-alanine  (cytosol)
   Genes: WP_008300185.1

81. UDP-N-acetylmuramoyl-L-alanyl-D-glutamate synthetase, EC 6.3.2.9
   ATP + D-Glutamate + UDP-N-acetylmuramoyl-L-alanine -> ADP + H+ + Phosphate + UDP-N-acetylmuramoyl-L-alanyl-D-glutamate  (cytosol)
   Genes: WP_008297321.1

82. UDP-N-acetylmuramoyl-L-alanyl-D-glutamyl-meso-2,6-diaminopimelate synthetase, EC 6.3.2.13
   Meso-2,6-Diaminoheptanedioate + ATP + UDP-N-acetylmuramoyl-L-alanyl-D-glutamate -> ADP + H+ + Phosphate + UDP-N-acetylmuramoyl-L-alanyl-D-gamma-glutamyl-meso-2,6-diaminopimelate  (cytosol)
   Genes: WP_008300955.1 or WP_081607106.1

83. Glutamine-fructose-6-phosphate transaminase, EC 2.6.1.16
   D-Fructose 6-phosphate + L-Glutamine -> D-Glucosamine 6-phosphate + L-Glutamate  (cytosol)
   Genes: WP_008299623.1

84. Phosphoglucosamine mutase, EC 5.4.2.10
   D-Glucosamine 1-phosphate <-> D-Glucosamine 6-phosphate  (cytosol)
   Genes: WP_035001390.1

85. Glutamate racemase, EC 5.1.1.3
   D-Glutamate <-> L-Glutamate  (cytosol)
   Genes: WP_081607147.1

86. Murein D,D-carboxypeptidase (murein5p3p) (periplasm), EC 3.4.16.4
   H2O + Two linked disacharide pentapeptide and tripeptide murein units (uncrosslinked, middle of chain) -> D-Alanine + Two linked disacharide tetrapeptide and tripeptide murein units (uncrosslinked, middle of chain)  (extracellular space)
   Genes: WP_035002696.1

87. Myo-inositol 1-phosphatase, EC 3.1.3.25
   H2O + 1D-myo-Inositol 1-phosphate -> Myo-Inositol + Phosphate  (cytosol)
   Genes: WP_008297401.1

88. Undecaprenyl-diphosphatase
   H2O + Undecaprenyl diphosphate -> H+ + Phosphate + Undecaprenyl phosphate  (cytosol)
   Genes: WP_008297687.1 or WP_008299258.1

89. GDP-mannose phyrophosphatase, EC 3.6.1.21
   GDP-D-mannose + H2O -> GMP + 2 H+ + D-Mannose 1-phosphate  (cytosol)

90. Mannose-1-phosphate guanylyltransferase (GDP), EC 2.7.7.22
   GDP + H+ + D-Mannose 1-phosphate -> GDP-D-mannose + Phosphate  (cytosol)
   Genes: WP_008301358.1